A KEGG organism pathway
Organism: Mycolicibacterium madagascariense (Prokaryotes > Bacteria > Actinomycetota > Mycolicibacterium)
Derived from the reference map by orthology, which does not show that the pathway is active here.

Reactions:
- L-Aspartate => 4-Phospho-L-aspartate. ATP + L-Aspartate <=> ADP + 4-Phospho-L-aspartate (R00480, EC 2.7.2.4). Catalysed by aspartate kinase: ask (MMAD_50160).
- Sulfate => Adenylyl sulfate. ATP + Sulfate <=> Diphosphate + Adenylyl sulfate (R00529, EC 2.7.7.4). Catalysed by bifunctional enzyme CysN/CysC: cysNC (MMAD_40810), MMAD_06510; sulfate adenylyltransferase subunit 2: cysD (MMAD_40820), MMAD_06520.
- Pyruvate + L-Aspartate 4-semialdehyde => (2S,4S)-4-Hydroxy-2,3,4,5-tetrahydrodipicolinate. L-Aspartate 4-semialdehyde + Pyruvate <=> (2S,4S)-4-Hydroxy-2,3,4,5-tetrahydrodipicolinate + H2O (R10147, EC 4.3.3.7). Catalysed by 4-hydroxy-tetrahydrodipicolinate synthase: dapA_2 (MMAD_23080).
- (2S,4S)-4-Hydroxy-2,3,4,5-tetrahydrodipicolinate => 2,3,4,5-Tetrahydrodipicolinate. 2,3,4,5-Tetrahydrodipicolinate + NAD+ + H2O <=> (2S,4S)-4-Hydroxy-2,3,4,5-tetrahydrodipicolinate + NADH + H+ (R04198, EC 1.17.1.8). Catalysed by 4-hydroxy-tetrahydrodipicolinate reductase: dapB_1 (MMAD_02690), dapB_2 (MMAD_22930).
- (2S,4S)-4-Hydroxy-2,3,4,5-tetrahydrodipicolinate => 2,3,4,5-Tetrahydrodipicolinate. 2,3,4,5-Tetrahydrodipicolinate + NADP+ + H2O <=> (2S,4S)-4-Hydroxy-2,3,4,5-tetrahydrodipicolinate + NADPH + H+ (R04199, EC 1.17.1.8). Catalysed by 4-hydroxy-tetrahydrodipicolinate reductase: dapB_1, dapB_2.

Other genes on the map:
- asd (MMAD_50150): aspartate-semialdehyde dehydrogenase [K00133; EC 1.2.1.11]

The pathway described above: Monobactam biosynthesis - Mycolicibacterium madagascariense
KEGG pathway mmag00261
Class: Metabolism > Biosynthesis of other secondary metabolites

Monobactams are beta-lactam antibiotics containing a monocyclic beta-lactam nucleus, which is structurally different from penicillin and cephalosporin core structures with another fused ring. This diagram shows biosynthesis of nocardicin A, a naturally occurring monobactam, via the pentapeptide formed by condensation of L-4-hydroxyphenylglycine (L-pHPG), L-arginine and L-serine. Other naturally occurring monobactams are also shown but the biosynthetic pathway is not yet fully characterized. Sulfazecin and other 3-aminomonobactamic acid derivatives are derived from serine or threonine, and tabtoxinine-beta-lactam is a phytotoxin. Aztreonam, a synthetic monobactam originally isolated as SQ 26,180 from Chromobacterium violaceum, is the first clinically used monobactam.
